EMBL GEMs Rhodopirellula sallentina SM41: Pentose and glucuronate interconversions
Organism: Rhodopirellula sallentina SM41
4 reactions and 3 genes.
The model file names no subsystems; reactions are grouped by the subsystem or pathway that their identifiers have in BiGG, VMH, KEGG or MetaCyc, so a group may be only a fragment of its pathway.

- 2 H2O + Alpha-L-Arabinan (3 subunits) → 3 L-Arabinose in the extracellular space. Alpha-N-arabinofuranosidase, encoded by WP_081613700.1.
- H+ [extracellular space] + Ribitol [extracellular space] → H+ [cytosol] + Ribitol [cytosol]. Ribitol transport in via proton symporter, no gene assigned.
- NAD+ + Ribitol ⇌ H+ + NADH + D-Ribulose in the cytosol. Ribitol dehydrogenase (EC 1.1.1.56), encoded by WP_081613771.1.
- ATP + D-Ribulose → ADP + H+ + D-Ribulose 5-phosphate in the cytosol. RBK Dr (EC 2.7.1.16, 2.7.1.47), encoded by WP_008675670.1.

Genes: WP_081613700.1, WP_008675670.1, WP_081613771.1